L-serine biosynthesis in Tenacibaculum singaporense

Class: Amino-acid biosynthesis. Proteins placed by automatic annotation (unreviewed entries).

Sub-pathway: L-serine from 3-phospho-D-glycerate
Step 1 of 3: phosphoglycerate dehydrogenase (EC 1.1.1.95); 2-oxoglutarate reductase (EC 1.1.1.399). Genes: D6T69_12490 (A0A3S8R9C4)
  (2R)-3-phosphoglycerate + NAD(+) = 3-phosphooxypyruvate + NADH + H(+) [RHEA:12641]
  (R)-2-hydroxyglutarate + NAD(+) = 2-oxoglutarate + NADH + H(+) [RHEA:49612]
Step 2 of 3: phosphoserine transaminase (EC 2.6.1.52). Genes: serC (D6T69_10030, A0A3Q8RND9)
  O-phospho-L-serine + 2-oxoglutarate = 3-phosphooxypyruvate + L-glutamate [RHEA:14329]
  4-(phosphooxy)-L-threonine + 2-oxoglutarate = (R)-3-hydroxy-2-oxo-4-phosphooxybutanoate + L-glutamate [RHEA:16573]
